Lipid metabolism > galactolipid and sulfolipid biosynthesis > UDP-sulfoquinovose:DAG sulfoquinovosyltransferase
Saccharum spontaneum, MapMan bin assignment (PLAZA 5.0)

Identifier: 5.3.7
Parent bin: Lipid metabolism > galactolipid and sulfolipid biosynthesis

Genes assigned to this bin (11):
- Sspon.01G0007080-1A
- Sspon.01G0007080-2B
- Sspon.03G0035900-1B
- Sspon.03G0035900-1P
- Sspon.03G0035900-2C
- Sspon.03G0035900-3D
- Sspon.03G0044420-1C
- Sspon.04G0013840-1A
- Sspon.04G0013840-2B
- Sspon.04G0013840-3C
- Sspon.04G0013840-4D
